Lipids in Hymenobacter norwichensis DSM 15439
Subsystem of EMBL GEMs Hymenobacter norwichensis DSM 15439, a genome-scale metabolic model of Hymenobacter norwichensis DSM 15439. It holds 6 reactions and 5 genes.
The model file names no subsystems; reactions are grouped by the subsystem or pathway that their identifiers have in BiGG, VMH, KEGG or MetaCyc, so a group may be only a fragment of its pathway.

1. Acetyl CoA C acyltransferase  decanoyl CoA, EC 2.3.1.16
   Acetyl-CoA + Decanoyl CoA ⇌ 3-Oxododecanoyl-CoA + CoA  (cytosol)
   Genes: WP_022825433.1

2. Acetyl CoA C acyltransferase  dodecanoyl CoA
   Acetyl-CoA + Dodecanoyl CoA n C120CoA ⇌ 3-Oxotetradecanoyl-CoA + CoA  (cytosol)
   Genes: WP_022825433.1

3. Acyl CoA dehydrogenase  2 methylbutnoyl CoA, EC 1.3.99.2
   O2 + 2 2-Methylbutanoyl-CoA → 2 H2O + 2 Trans-2-Methylbut-2-enoyl-CoA  (cytosol)
   Genes: WP_022822032.1 or WP_022825434.1

4. Acyl CoA dehydrogenase  decanoyl CoA, EC 1.1.1, 1.3.99.3
   NAD+ + Decanoyl CoA ⇌ Trans-Dec-2-enoyl-CoA + H+ + NADH  (cytosol)
   Genes: WP_022822032.1 or WP_022825542.1

5. Acyl CoA dehydrogenase  dodecanoyl CoA
   NAD+ + Dodecanoyl CoA n C120CoA ⇌ H+ + NADH + Trans Dodec 2 enoyl CoA  (cytosol)
   Genes: WP_022822032.1 or WP_022825542.1

6. 3 hydroxyacyl CoA dehydrogenase
   NAD+ + 3-Hydroxy-2-methylpropanoate → H+ + NADH + S Methylmalonate semialdehyde  (cytosol)
   Genes: WP_022825432.1